Organism: Streptococcus equinus ATCC 700338. Proteins placed by automatic annotation (unreviewed entries).

Member: tRNA (guanine(46)-N(7))-methyltransferase (EC 2.1.1.33). Genes: trmB (HMPREF9319_0294, E0PBS1)
  guanosine(46) in tRNA + S-adenosyl-L-methionine = N(7)-methylguanosine(46) in tRNA + S-adenosyl-L-homocysteine [RHEA:42708]

Pathway: N(7)-methylguanine-tRNA biosynthesis (trna modification) in Streptococcus equinus ATCC 700338.
